Protein export - Cercospora beticola
KEGG pathway cbet03060
Organism: Cercospora beticola (Eukaryotes > Fungi > Ascomycetes > Dothideomycetes)
Projected from a reference pathway through KEGG orthologs, so not all of it need apply to this organism.
Class: Genetic Information Processing > Folding, sorting and degradation

[Genes]
- CB0940_09957: Mitochondrial inner membrane protein OXA1 [K03217]
- CB0940_09526: Signal recognition particle 54 kDa protein [K03106; EC 3.6.5.4]
- CB0940_01383: Protein transport protein SEC61 subunit alpha [K10956]
- CB0940_08335: Protein transport protein Sec61 subunit beta [K09481]
- CB0940_05520: putative protein transport protein Sec61 subunit gamma [K07342]
- CB0940_03288: Translocation protein SEC62 [K12275]
- CB0940_02722: Translocation protein SEC63 [K09540]
- CB0940_01099: 78 kDa glucose-regulated protein [K09490; EC 5.6.1.10]
- CB0940_10635: hypothetical protein [K03104]
- CB0940_08234: hypothetical protein [K03108]
- CB0940_03531: Signal recognition particle subunit SRP68 [K03107]
- CB0940_02409: Signal recognition particle SEC65 subunit [K03105]
- CB0940_01917: Signal recognition particle receptor subunit alpha [K13431]
- CB0940_04143: hypothetical protein [K12272]
- CB0940_07676: ATPase get3 [K01551; EC 7.3.2.7, 7.3.-.-]
- CB0940_09234: Golgi to ER traffic protein 4 [K23387]
- CB0940_09316: hypothetical protein [K23388]
- CB0940_00716: Small glutamine-rich tetratricopeptide repeat-containing protein 2 [K16365]
- CB0940_04873: Protein get1 [K22384]
- CB0940_00079: hypothetical protein [K22386]
- CB0940_08295: hypothetical protein [K27164]
- CB0940_09779: Inorganic phosphate transport protein PHO88 [K27165]
- CB0940_09346: hypothetical protein [K12946; EC 3.4.-.-]
- CB0940_06305: Signal peptidase complex catalytic subunit sec11 [K13280; EC 3.4.21.89]
- CB0940_08248: hypothetical protein [K09647; EC 3.4.21.-]
